One subsystem of Roseitalea-porphyridii (paromita98/RECONSTRUCTION-OF-GENOME-SCALE-METABOLIC-MODEL), a genome-scale metabolic model of Roseitalea porphyridii: 3 reactions and 5 genes.

1. malonyl-CoA carboxy-lyase (acetyl-CoA-forming), EC 4.1.1.9
   H+ + Malonyl-CoA → CO2 + Acetyl-CoA  (cytosol)
   Genes: NZ_CP036532_1_1339208_1340461 or NZ_CP036532_1_139634_140842 or NZ_CP036532_1_2526525_2527781

2. Methylmalonyl-CoA carboxy-lyase, EC 4.1.1.9
   Methylmalonyl-CoA → CO2 + Propionyl-CoA  (cytosol)
   Genes: NZ_CP036532_1_1339208_1340461 or NZ_CP036532_1_139634_140842 or NZ_CP036532_1_2526525_2527781

3. methylmalonyl-CoA carboxy-lyase, EC 4.1.1.9
   H+ + L-methylmalonyl-CoA → CO2 + Propionyl-CoA  (cytosol)
   Genes: NZ_CP036532_1_1339208_1340461 or NZ_CP036532_1_139634_140842 or NZ_CP036532_1_2009798_2008281 or NZ_CP036532_1_2097722_2096217 or NZ_CP036532_1_2526525_2527781

Genes: NZ_CP036532_1_1339208_1340461, NZ_CP036532_1_139634_140842, NZ_CP036532_1_2526525_2527781, NZ_CP036532_1_2009798_2008281, NZ_CP036532_1_2097722_2096217

Subsystem: tetracenomycin C biosynthesis